Organism: Medicago truncatula
Source: MapMan bin assignment (PLAZA 5.0)

Genes assigned to this bin (4):
Medtr2g036600, Medtr4g127770, Medtr4g127790, Medtr8g007295

MapMan bin: Protein biosynthesis > aminoacyl-tRNA synthetase activities > lysine-tRNA ligase
Identifier: 17.2.13
Parent bin: Protein biosynthesis > aminoacyl-tRNA synthetase activities
